One subsystem of EMBL GEMs Caulobacter henricii CF287, a genome-scale metabolic model of Caulobacter henricii CF287: 12 reactions and 9 genes.
The model file names no subsystems; reactions are grouped by the subsystem or pathway that their identifiers have in BiGG, VMH, KEGG or MetaCyc, so a group may be only a fragment of its pathway.

- H2O + Two linked disacharide pentapeptide and tripeptide murein units (uncrosslinked, middle of chain) -> D-Alanine + Two linked disacharide tetrapeptide and tripeptide murein units (uncrosslinked, middle of chain) in the periplasm. Murein D,D-carboxypeptidase (murein5p3p) (periplasm) (EC 3.4.16.4), encoded by WP_035078514.1.
- H2O + Two linked disacharide tetrapeptide and tripeptide murein units (uncrosslinked, middle of chain) -> D-Alanine + Two linked disacharide tripeptide murein units (uncrosslinked, middle of chain) in the periplasm. Murein L,D-carboxypeptidase (murein4p3p) (periplasm) (EC 3.4.17.13), no gene assigned.
- 2 Undecaprenyl-diphospho-N-acetylmuramoyl-(N-acetylglucosamine)-L-ala-D-glu-meso-2,6-diaminopimeloyl-D-ala-D-ala [cytosol] -> 2 H+ [cytosol] + 2 Undecaprenyl diphosphate [cytosol] + Two linked disacharide pentapeptide murein units (uncrosslinked, middle of chain) [periplasm]. Murein polymerizing transglycosylase, encoded by WP_035076934.1 or WP_035078053.1 or WP_035078603.1 or WP_035081366.1 or (WP_035081240.1 and WP_035081366.1).
- Two linked disacharide pentapeptide murein units (uncrosslinked, middle of chain) -> D-Alanine + Two disacharide linked murein units, pentapeptide crosslinked tetrapeptide (A2pm->D-ala) (middle of chain) in the periplasm. Murein crosslinking transpeptidase 1A:(A2pm->D-ala) (periplasm), encoded by WP_035076005.1 or WP_035078603.1 or WP_035081555.1.
- H2O + Two disacharide linked murein units, pentapeptide crosslinked tetrapeptide (A2pm->D-ala) (middle of chain) -> D-Alanine + Two disacharide linked murein units, tetrapeptide corsslinked tetrapeptide (A2pm->D-ala) (middle of chain) in the periplasm. Murein D,D-carboxypeptidase (murein5px4p) (periplasm) (EC 3.4.16.4), encoded by WP_035078514.1.
- Two linked disacharide pentapeptide murein units (uncrosslinked, middle of chain) -> D-Alanyl-D-alanine + Two disacharide linked murein units, pentapeptide corsslinked tripeptide (A2pm->A2pm) (middle of chain) in the periplasm. Murein crosslinking transpeptidase 1B:(A2pm->A2pm) (periplasm), encoded by WP_035081555.1.
- H2O + Two linked disacharide pentapeptide murein units (uncrosslinked, middle of chain) -> D-Alanine + Two linked disacharide pentapeptide and tetrapeptide murein units (uncrosslinked, middle of chain) in the periplasm. Murein D,D-carboxypeptidase (murein5p5p) (periplasm) (EC 3.4.16.4), encoded by WP_035078514.1.
- H2O + Two linked disacharide pentapeptide and tetrapeptide murein units (uncrosslinked, middle of chain) -> D-Alanine + Two linked disacharide tetrapeptide murein units (uncrosslinked, middle of chain) in the periplasm. Murein D,D-carboxypeptidase (murein5p4p) (periplasm) (EC 3.4.16.4), encoded by WP_035078514.1.
- H2O + Two linked disacharide tetrapeptide murein units (uncrosslinked, middle of chain) -> D-Alanine + Two linked disacharide tetrapeptide and tripeptide murein units (uncrosslinked, middle of chain) in the periplasm. Murein L,D-carboxypeptidase (murein4p4p) (periplasm) (EC 3.4.17.13), no gene assigned.
- Undecaprenyl-diphospho-N-acetylmuramoyl-(N-acetylglucosamine)-L-ala-D-glu-meso-2,6-diaminopimeloyl-D-ala-D-ala [cytosol] + Two linked disacharide pentapeptide murein units (uncrosslinked, middle of chain) [periplasm] -> H+ [cytosol] + Undecaprenyl diphosphate [cytosol] + Three linked disacharide pentapeptide murein units (uncrosslinked, middle of chain) [periplasm]. Murein polymerizing transglycosylase 2 (three linked units), encoded by WP_035073838.1 or WP_035081366.1 or (WP_035081240.1 and WP_035081366.1).
- Three linked disacharide pentapeptide murein units (uncrosslinked, middle of chain) -> 2 D-Alanine + Three disacharide linked murein units (pentapeptide crosslinked tetrapeptide (A2pm->D-ala) tetrapeptide corsslinked tetrapeptide (A2pm->D-ala)) (middle of chain) in the periplasm. Murein crosslinking transpeptidase 1A:(A2pm->D-ala) (periplasm), encoded by WP_035076005.1 or WP_035078603.1 or WP_035081555.1.
- H2O + Three disacharide linked murein units (pentapeptide crosslinked tetrapeptide (A2pm->D-ala) tetrapeptide corsslinked tetrapeptide (A2pm->D-ala)) (middle of chain) -> D-Alanine + Three disacharide linked murein units (tetrapeptide crosslinked tetrapeptide (A2pm->D-ala) & tetrapeptide corsslinked tetrapeptide (A2pm->D-ala)) (middle of chain) in the periplasm. Murein D,D-carboxypeptidase (murein5px4px4p) (periplasm) (EC 3.4.16.4), encoded by WP_035078514.1.

Genes: WP_035076005.1, WP_035078603.1, WP_035081555.1, WP_035078514.1, WP_035076934.1, WP_035078053.1, WP_035081366.1, WP_035081240.1, WP_035073838.1

Subsystem: Murein Biosynthesis